allantoin degradation to glyoxylate II

Organism: Solanum melongena
Source: EggplantCyc enzyme list, placed on PMN pathways by enzyme name (computationally predicted pathway/genome database)

Reaction steps:
[allantoin degradation to ureidoglycolate II (ammonia producing)]
1. (S)-(+)-allantoin [out] + H+ [out] => (S)-(+)-allantoin [in] + H+ [in] (TRANS-RXN0-444; location: inner membrane (sensu Gram-negative Bacteria))
   no enzyme is linked to this step in the database
2. (S)-(+)-allantoin + H2O => H+ + allantoate (EC 3.5.2.5; ALLANTOINASE-RXN)
   enzyme: allantoinase, encoded by SME2.5_00024.1_G00017.1
3. 2 H+ + allantoate + H2O => (S)-ureidoglycine + ammonium + CO2 (EC 3.5.3.9; ALLANTOATE-DEIMINASE-RXN)
   enzyme: allantoate amidohydrolase, encoded by SME2.5_24779.1_G00002.1, SME2.5_01475.1_G00011.1
4. (S)-ureidoglycine + H2O => (S)-ureidoglycolate + ammonium (EC 3.5.3.26; URUR-RXN)
   enzyme: (S)-ureidoglycine aminohydrolase, encoded by SME2.5_12671.1_G00002.1, SME2.5_12671.1_G00003.1
5. 2 H+ + H2O + (S)-ureidoglycolate => 2 ammonium + CO2 + glyoxylate (EC 3.5.1.116; UREIDOGLYCOLATE-HYDROLASE-RXN)
   enzyme: ureidoglycolate amidohydrolase, encoded by SME2.5_04788.1_G00003.1

Genes (6): SME2.5_00024.1_G00017.1, SME2.5_24779.1_G00002.1, SME2.5_01475.1_G00011.1, SME2.5_12671.1_G00002.1, SME2.5_12671.1_G00003.1, SME2.5_04788.1_G00003.1

Identifier: PWY-5692
Pathway class: Allantoin Degradation
Sub-pathways: allantoin degradation to ureidoglycolate II (ammonia producing)
Evidence in the reference record: experimental
References: PMID 10860551

Summary (from the reference record of this pathway):
As part of the allantoin degradation pathway, allantoate can be converted to S-ureidoglycolate in two routes. In one route (EC 3.5.3.4) the nitrogen is liberated as urea and in the other (EC 3.5.3.9) it is liberated as ammonia (the later route is performed in two steps, via the intermediate a (-)-ureidoglycine). In addition, there are two possible routes from S-ureidoglycolate to glyoxylate: In one route (EC 4.3.2.3) nitrogen is liberated as urea, and the other (EC 3.5.3.19) it is liberated as ammonia. There has been an ongoing debate which of these routes is used by the soy bean plant Glycine max. Early reports found that different cultivars were utilizing different routes [PMID 16664492, 16664133, 16665292, 16666035, 10944160]. Specifically, [PMID 16666035] reported that this plant is the first organism in which the whole pathway proceeds without production of urea, and this pathway is described here. It should be noted that a later study questioned this statement, suggesting that the previous investigations may have been misled by side effects of the enzyme inhibitor used. That study proposed that both cultivars are utilizing the same degradation pathway, in which the route from allantoate to S-ureidoglycolate involves the production of ammonia, while the conversion of S-ureidoglycolate to glyoxylate was carried out by EC 4.3.2.3, resulting in production of urea [PMID 15020640] (see allantoin degradation to glyoxylate III).
